Pathway: D-Amino acid metabolism - Denitrovibrio acetiphilus
KEGG pathway dap00470
Organism: Denitrovibrio acetiphilus (Prokaryotes > Bacteria > Deferribacterota > Denitrovibrio)
Projected from a reference pathway through KEGG orthologs, so not all of it need apply to this organism.
Class: Metabolism > Metabolism of other amino acids

Reactions:
* L-Alanine <=> D-Alanine (R00401, EC 5.1.1.1). Catalysed by alanine racemase: Dacet_1406.
* D-Alanine => D-Alanyl-D-alanine. ATP + 2 D-Alanine <=> ADP + Orthophosphate + D-Alanyl-D-alanine (R01150, EC 6.3.2.4). Catalysed by D-alanine-D-alanine ligase: Dacet_2199, Dacet_0803, Dacet_0804.
* L-Aspartate <=> D-Aspartate (R00491, EC 5.1.1.13). Catalysed by aspartate racemase: Dacet_2537.
* D-Glutamine => D-Glutamate. D-Glutamine + H2O <=> D-Glutamate + Ammonia (R01579, EC 3.5.1.2). Catalysed by phosphoribosylformylglycinamidine synthase subunit PurQ / glutaminase: Dacet_1987.
* D-Glutamate => UDP-N-acetylmuramoyl-L-alanyl-D-glutamate. ATP + UDP-N-acetylmuramoyl-L-alanine + D-Glutamate <=> ADP + Orthophosphate + UDP-N-acetylmuramoyl-L-alanyl-D-glutamate (R02783, EC 6.3.2.9). Catalysed by UDP-N-acetylmuramoylalanine--D-glutamate ligase: Dacet_2203.
* L-Glutamate <=> D-Glutamate (R00260, EC 5.1.1.3). Catalysed by glutamate racemase: Dacet_2894.
* LL-2,6-Diaminoheptanedioate <=> meso-2,6-Diaminoheptanedioate (R02735, EC 5.1.1.7). Catalysed by diaminopimelate epimerase: Dacet_2490.
* meso-2,6-Diaminoheptanedioate => L-Lysine. meso-2,6-Diaminoheptanedioate <=> L-Lysine + CO2 (R00451, EC 4.1.1.20). Catalysed by diaminopimelate decarboxylase: Dacet_0798, Dacet_2489.
